Pathway: Chloroalkane and chloroalkene degradation - Mameliella alba
KEGG pathway malu00625
Organism: Mameliella alba (Prokaryotes > Bacteria > Alphaproteobacteria > Mameliella)
Projected from a reference pathway through KEGG orthologs, so not all of it need apply to this organism.
Class: Metabolism > Xenobiotics biodegradation and metabolism

[Reactions]
* 1,2-Dichloroethane => 2-Chloroethanol. 1,2-Dichloroethane + H2O <=> 2-Chloroethanol + Hydrochloric acid (R05284, EC 3.8.1.5). Catalysed by haloalkane dehalogenase: KU6B_18090.
* 2-Chloroethanol => Chloroacetaldehyde. 2-Chloroethanol + 2 Ferricytochrome c <=> Chloroacetaldehyde + 2 Ferrocytochrome c + 2 H+ (R05285, EC 1.1.2.8). Catalysed by alcohol dehydrogenase (cytochrome c): KU6B_53540.
* Chloroacetaldehyde => Chloroacetic acid. Chloroacetaldehyde + NAD+ + H2O <=> Chloroacetic acid + NADH + H+ (R05286, EC 1.2.1.3). Catalysed by aldehyde dehydrogenase (NAD+): KU6B_07590, KU6B_07600, KU6B_42700.
* Chloroacetic acid => Glycolate. Chloroacetic acid + H2O <=> Glycolate + Hydrochloric acid (R05287, EC 3.8.1.2, 3.8.1.3). Catalysed by 2-haloacid dehalogenase: KU6B_02160, KU6B_44820; haloacetate dehalogenase: KU6B_07070.
* trans-1,3-Dichloropropene => trans-3-Chloro-2-propene-1-ol. trans-1,3-Dichloropropene + H2O <=> trans-3-Chloro-2-propene-1-ol + Hydrochloric acid (R05367, EC 3.8.1.5). Catalysed by haloalkane dehalogenase: KU6B_18090.
* trans-3-Chloro-2-propene-1-ol => trans-3-Chloroallyl aldehyde. trans-3-Chloro-2-propene-1-ol + NAD+ <=> trans-3-Chloroallyl aldehyde + NADH + H+ (R05233, EC 1.1.1.1). Catalysed by S-(hydroxymethyl)glutathione dehydrogenase / alcohol dehydrogenase: adhI_1 (KU6B_01990), KU6B_14420, KU6B_44890, adhI_2 (KU6B_56440).
* trans-3-Chloroallyl aldehyde => trans-3-Chloroacrylic acid. trans-3-Chloroallyl aldehyde + H2O <=> trans-3-Chloroacrylic acid + 2 H+ (R05237, EC 1.2.1.3). Catalysed by aldehyde dehydrogenase (NAD+): KU6B_07590, KU6B_07600, KU6B_42700.
* cis-1,3-Dichloropropene => cis-3-Chloro-2-propene-1-ol. cis-1,3-Dichloropropene + H2O <=> cis-3-Chloro-2-propene-1-ol + Hydrochloric acid (R05368, EC 3.8.1.5). Catalysed by haloalkane dehalogenase: KU6B_18090.
* cis-3-Chloro-2-propene-1-ol => cis-3-Chloroallyl aldehyde. cis-3-Chloro-2-propene-1-ol + NAD+ <=> cis-3-Chloroallyl aldehyde + NADH + H+ (R05234, EC 1.1.1.1). Catalysed by S-(hydroxymethyl)glutathione dehydrogenase / alcohol dehydrogenase: adhI_1, KU6B_14420, KU6B_44890, adhI_2.
* cis-3-Chloroallyl aldehyde => cis-3-Chloroacrylic acid. cis-3-Chloroallyl aldehyde + H2O <=> cis-3-Chloroacrylic acid + 2 H+ (R05238, EC 1.2.1.3). Catalysed by aldehyde dehydrogenase (NAD+): KU6B_07590, KU6B_07600, KU6B_42700.
